Carbon fixation pathways in prokaryotes - Sphingomonas sabuli
KEGG pathway ssau00720
Organism: Sphingomonas sabuli (Prokaryotes > Bacteria > Alphaproteobacteria > Sphingomonas)
Genes are placed on KEGG's reference pathway by orthology. The organism may not use every step.
Only part of this genome's gene assignments is listed here.
Class: Metabolism > Energy metabolism

Carbon fixation is an important pathway for autotrophs living in various environments. Plants and cyanobacteria fix CO2 as organic compounds using solar energy mainly by the reductive pentose phosphate cycle (also called Calvin cycle, Calvin-Benson cycle, or Calvin-Benson-Bassham cycle). There are, at least, five additional carbon fixation pathways known to exist in autotrophic bacteria and archaea, which differ in reducing compounds, energy source, and oxygen sensitivity of enzymes. (i) The reductive citric acid cycle (Arnon-Buchanan cycle) is found in microaerophiles and anaerobes, such as green sulfur bacteria. In one complete turn of this cycle, four molecules of CO2 are fixed by the enzymes that are sensitive to oxygen, resulting in the production of one molecule of oxaloacetate, which is itself an intermediate of the cycle. (ii) The reductive acetyl-CoA pathway (Wood-Ljungdahl pathway) is found in strictly anaerobic bacteria and archaea (Proteobacteria, Planctomycetes, Spirochaetes, and Euryarchaeota), some of which are methane-forming. A bifunctional enzyme, carbon monoxide dehydrogenase/acetyl-CoA synthase, catalyzes the reactions from CO2 to CO and from CO2 to a methyl group, and then to generate acetyl-CoA. (iii) The 3-hydroxypropionate bicycle is found in some green non-sulphur bacteria of the family Chloroflexaceae. In one complete turn of this bicycle, three molecules of bicarbonate are converted into one molecule of pyruvate. In addition, this bicycle provides the secondary benefit of useful intermediates for biosynthesis: acetyl-CoA, glyoxylate, and succinyl-CoA. (iv) The hydroxypropionate-hydroxybutyrate cycle is found in aerobic Crenarchaeota, Acidianus, Metallosphaera, and Sulfolobales. Some of the intermediates and the carboxylation reactions are the same as in the 3-hydroxypropionate bicycle. One complete turn of this cycle generates two molecules of acetyl-CoA, one of which is reutilized in the the cycle and the other is removed for cell material biosynthesis. (v) The dicarboxylate-hydroxybutyrate cycle was named after its intermediates: succinate (a kind of dicarboxylate) and hydroxybutyrate. This cycle has been found only in Ignicoccus hospitals, a strictly anaerobic hyperthermophilic archaea. Recent genome study suggests that this cycle may exist in Desulfurococcales (to which Ignicoccus belongs) and Thermoproteales (a taxon close to the origin of archaea). The first half of the cycle, from acetyl-CoA to succinate-CoA, corresponds to the reductive citric acid cycle and the latter half of the cycle, from succinate-CoA to two molecules of acetyl-CoA, corresponds to the hydroxypropionate-hydroxybutyrate cycle.

## Reductive citrate cycle (Arnon-Buchanan cycle) (module M00173, partly present)
Step 1: Acetyl-CoA => Pyruvate. 2 Reduced ferredoxin + Acetyl-CoA + CO2 + 2 H+ <=> 2 Oxidized ferredoxin + Pyruvate + CoA (R01196, EC 1.2.7.11). Catalysed by 2-oxoglutarate/2-oxoacid ferredoxin oxidoreductase subunit alpha: H8M03_11745; 2-oxoglutarate/2-oxoacid ferredoxin oxidoreductase subunit beta: H8M03_11750.
Step 2: Pyruvate => Phosphoenolpyruvate. Reaction R00199 or R00206.
Step 3: Phosphoenolpyruvate => Oxaloacetate. Reaction R00345.
Step 4: Oxaloacetate => (S)-Malate. (S)-Malate + NAD+ <=> Oxaloacetate + NADH + H+ (R00342, EC 1.1.1.37). Catalysed by malate dehydrogenase: mdh (H8M03_11295).
Step 5: (S)-Malate <=> Fumarate. (S)-Malate <=> Fumarate + H2O (R01082, EC 4.2.1.2). Catalysed by fumarate hydratase, class II: fumC (H8M03_09535).
Step 6: Fumarate <=> Succinate. Quinone + Succinate <=> Hydroquinone + Fumarate (R02164, EC 1.3.5.1). Catalysed by succinate dehydrogenase iron-sulfur subunit: H8M03_11200; succinate dehydrogenase cytochrome b subunit: sdhC (H8M03_05910); succinate dehydrogenase membrane anchor subunit: sdhD (H8M03_05905).
Step 7: Succinate => Succinyl-CoA. ATP + Succinate + CoA <=> ADP + Orthophosphate + Succinyl-CoA (R00405, EC 6.2.1.5). Catalysed by succinyl-CoA synthetase alpha subunit: sucD (H8M03_11290); succinyl-CoA synthetase beta subunit: sucC (H8M03_09415).
Step 8: Succinyl-CoA => 2-Oxoglutarate. 2 Reduced ferredoxin + Succinyl-CoA + CO2 + 2 H+ <=> 2 Oxidized ferredoxin + 2-Oxoglutarate + CoA (R01197, EC 1.2.7.11, 1.2.7.3). Catalysed by 2-oxoglutarate/2-oxoacid ferredoxin oxidoreductase subunit alpha: H8M03_11745; 2-oxoglutarate/2-oxoacid ferredoxin oxidoreductase subunit beta: H8M03_11750.
Step 9: 2-Oxoglutarate => Isocitrate. Reaction R00267.
Step 10: Isocitrate => cis-Aconitate. Isocitrate <=> cis-Aconitate + H2O (R01900, EC 4.2.1.3). Catalysed by aconitate hydratase A / 2-methylisocitrate dehydratase: acnA (H8M03_09555).
Step 11: cis-Aconitate => Citrate. Citrate <=> cis-Aconitate + H2O (R01325, EC 4.2.1.3). Catalysed by aconitate hydratase A / 2-methylisocitrate dehydratase: acnA.
Step 12: Citrate => (3S)-Citryl-CoA. Reaction R01322.
Step 13: (3S)-Citryl-CoA => Oxaloacetate + Acetyl-CoA. Reaction R00354.

## Further reactions
* Acetyl-CoA => Malonyl-CoA. ATP + Acetyl-CoA + HCO3- <=> ADP + Orthophosphate + Malonyl-CoA (R00742, EC 6.4.1.2). Catalysed by acetyl-CoA carboxylase, biotin carboxylase subunit: accC (H8M03_12120); acetyl-CoA carboxylase carboxyl transferase subunit alpha: H8M03_11870; acetyl-CoA carboxylase carboxyl transferase subunit beta: H8M03_01980; acetyl-CoA carboxylase biotin carboxyl carrier protein: accB (H8M03_12125).
* (S)-Methylmalonyl-CoA => (R)-Methylmalonyl-CoA. (R)-Methylmalonyl-CoA <=> (S)-Methylmalonyl-CoA (R02765, EC 5.1.99.1). Catalysed by methylmalonyl-CoA/ethylmalonyl-CoA epimerase: mce (H8M03_09920).
* (R)-Methylmalonyl-CoA <=> Succinyl-CoA (R00833, EC 5.4.99.2). Catalysed by methylmalonyl-CoA mutase: scpA (H8M03_09360).
* Acetoacetyl-CoA => Acetyl-CoA. 2 Acetyl-CoA <=> CoA + Acetoacetyl-CoA (R00238, EC 2.3.1.9). Catalysed by acetyl-CoA C-acetyltransferase: H8M03_02155, H8M03_03895, H8M03_09605.
* 10-Formyltetrahydrofolate => 5,10-Methenyltetrahydrofolate. 5,10-Methenyltetrahydrofolate + H2O <=> 10-Formyltetrahydrofolate + H+ (R01655, EC 3.5.4.9). Catalysed by methylenetetrahydrofolate dehydrogenase (NADP+) / methenyltetrahydrofolate cyclohydrolase: folD (H8M03_06845).
* 5,10-Methenyltetrahydrofolate => 5,10-Methylenetetrahydrofolate. 5,10-Methylenetetrahydrofolate + NADP+ <=> 5,10-Methenyltetrahydrofolate + NADPH (R01220, EC 1.5.1.5). Catalysed by methylenetetrahydrofolate dehydrogenase (NADP+) / methenyltetrahydrofolate cyclohydrolase: folD.
* 5,10-Methylenetetrahydrofolate => 5-Methyltetrahydrofolate. 5-Methyltetrahydrofolate + NAD+ <=> 5,10-Methylenetetrahydrofolate + NADH + H+ (R07168, EC 1.5.1.54). Catalysed by methylenetetrahydrofolate reductase (NADH): metF (H8M03_11325).
* Acetate => Acetyl-CoA. ATP + Acetate + CoA <=> AMP + Diphosphate + Acetyl-CoA (R00235, EC 6.2.1.1). Catalysed by acetyl-CoA synthetase: acs (H8M03_07985).
